Endocrine and other factor-regulated calcium reabsorption - Ursus arctos (brown bear)
KEGG pathway uah04961
Organism: Ursus arctos (brown bear) (Eukaryotes > Animals > Mammals > Carnivora)
Projected from a reference pathway through KEGG orthologs, so not all of it need apply to this organism.
Class: Organismal Systems > Excretory system

Interactions and regulation (reference wiring, genes placed by orthology):
- Key: -> activation, -| inhibition, => induced expression, =| repressed expression, --- binding, -+- dissociation, ..> indirect effect, -/- lost interaction, ... state change.
- PTH -> PTH1R
- PTH1R -> GNAS/113258223 [GNAS]
- GNAS/113258223 [GNAS] -> ADCY6/ADCY9
- ADCY6/ADCY9 -> 3',5'-Cyclic AMP
- 3',5'-Cyclic AMP -> PRKACA/PRKACB
- PRKACA/PRKACB -> TRPV5 (phosphorylation)
- Calcitriol --- VDR
- VDR => TRPV5; CALB1; SLC8A1/SLC8A2/SLC8A3
- Estradiol-17beta --- ESR1
- ESR1 => TRPV5; CALB1; ATP2B4/ATP2B1/ATP2B2; SLC8A1/SLC8A2/SLC8A3
- RAB11A/RAB11B --- TRPV5
- TRPV5 --- RAB11A/RAB11B
- KL -> ATP1A3 group (ATP1A3, ATP1A1, ATP1B3, ATP1B1, ATP1B4, ATP1B2, FXYD2, 113246653 [ATP1A], 113246737 [ATP1A])
- ATP1A3 group -> SLC8A1/SLC8A2/SLC8A3 (indirect effect)
- KLK1/113247344 [KLK1_2] -> BDKRB2
- BDKRB2 -> GNAQ
- GNAQ -> PLCB2 group (PLCB2, PLCB3, PLCB1, PLCB4)
- PLCB2 group -> Diacylglycerol
- Diacylglycerol -> PRKCA/PRKCB/PRKCG
- PRKCA/PRKCB/PRKCG -> TRPV5 (phosphorylation)
- KL -> TRPV5
- Calcium cation --- CALB1
- Calcium cation -+- CALB1

Genes:
- KLK1 (113247288): kallikrein-1 [K01325; EC 3.4.21.35]
- 113247344: kallikrein-1-like [K01325; EC 3.4.21.35]
- DNM3 (113262829): dynamin-3 isoform X1 [K01528; EC 3.6.5.5]
- DNM1 (113266460): dynamin-1 isoform X1 [K01528; EC 3.6.5.5]
- FXYD2 (113260011): sodium/potassium-transporting ATPase subunit gamma isoform X1 [K01538]
- ATP1A3 (113243247): sodium/potassium-transporting ATPase subunit alpha-3 [K01539; EC 7.2.2.13]
- ATP1A1 (113244381): sodium/potassium-transporting ATPase subunit alpha-1 isoform X3 [K01539; EC 7.2.2.13]
- 113246653: sodium/potassium-transporting ATPase subunit alpha-4 [K01539; EC 7.2.2.13]
- 113246737: sodium/potassium-transporting ATPase subunit alpha-2 [K01539; EC 7.2.2.13]
- ATP1B3 (113254012): sodium/potassium-transporting ATPase subunit beta-3 isoform X2 [K01540]
- ATP1B1 (113262865): sodium/potassium-transporting ATPase subunit beta-1 [K01540]
- ATP1B4 (113270910): protein ATP1B4 isoform X1 [K01540]
- ATP1B2 (113271155): sodium/potassium-transporting ATPase subunit beta-2 [K01540]
- PRKCA (113265250): protein kinase C alpha type isoform X2 [K02677; EC 2.7.11.13]
- BDKRB2 (113267297): B2 bradykinin receptor [K03916]
- PRKACA (113247197): cAMP-dependent protein kinase catalytic subunit alpha [K04345; EC 2.7.11.11]
- PRKACB (113254486): cAMP-dependent protein kinase catalytic subunit beta isoform X1 [K04345; EC 2.7.11.11]
- PTH1R (113256800): parathyroid hormone/parathyroid hormone-related peptide receptor isoform X5 [K04585]
- 113258223: neuroendocrine secretory protein 55 [K04632]
- GNAS (113258768): LOW QUALITY PROTEIN: guanine nucleotide-binding protein G(s) subunit alpha isoforms XLas [K04632]
- GNAQ (113269831): guanine nucleotide-binding protein G(q) subunit alpha [K04634]
- CLTA (113260453): clathrin light chain A isoform X1 [K04644]
- CLTB (113264123): clathrin light chain B isoform X1 [K04645]
- CLTCL1 (113245966): clathrin heavy chain 2 [K04646]
- CLTC (113268890): clathrin heavy chain 1 isoform X1 [K04646]
- TRPV5 (113265435): transient receptor potential cation channel subfamily V member 5 [K04974]
- PTH (113246268): parathyroid hormone [K05261]
- SLC8A1 (113241704): sodium/calcium exchanger 1 isoform X3 [K05849]
- SLC8A2 (113243369): sodium/calcium exchanger 2 isoform X1 [K05849]
- SLC8A3 (113270386): sodium/calcium exchanger 3 isoform X1 [K05849]
- ATP2B4 (113242516): plasma membrane calcium-transporting ATPase 4 isoform X1 [K05850; EC 7.2.2.10]
- ATP2B1 (113256184): plasma membrane calcium-transporting ATPase 1 isoform X2 [K05850; EC 7.2.2.10]
- ATP2B2 (113257169): plasma membrane calcium-transporting ATPase 2 isoform X1 [K05850; EC 7.2.2.10]
- PLCB2 (113242038): 1-phosphatidylinositol 4,5-bisphosphate phosphodiesterase beta-2 isoform X1 [K05858; EC 3.1.4.11]
- PLCB3 (113244175): 1-phosphatidylinositol 4,5-bisphosphate phosphodiesterase beta-3 [K05858; EC 3.1.4.11]
- PLCB1 (113258243): 1-phosphatidylinositol 4,5-bisphosphate phosphodiesterase beta-1 isoform X1 [K05858; EC 3.1.4.11]
- PLCB4 (113258346): 1-phosphatidylinositol 4,5-bisphosphate phosphodiesterase beta-4 [K05858; EC 3.1.4.11]
- RAB11A (113240880): ras-related protein Rab-11A [K07904]
- RAB11B (113242901): ras-related protein Rab-11A-like [K07904]
- ADCY6 (113257671): adenylate cyclase type 6 isoform X1 [K08046; EC 4.6.1.1]
- ADCY9 (113270857): adenylate cyclase type 9 [K08049; EC 4.6.1.1]
- VDR (113257683): vitamin D3 receptor [K08539]
- ESR1 (113259567): estrogen receptor [K08550]
- AP2A1 (113243282): AP-2 complex subunit alpha-1 [K11824]
- AP2A2 (113243945): AP-2 complex subunit alpha-2 isoform X1 [K11824]
- AP2B1 (113268957): AP-2 complex subunit beta isoform X1 [K11825]
- AP2M1 (113254381): AP-2 complex subunit mu isoform X1 [K11826]
- AP2S1 (113243395): AP-2 complex subunit sigma [K11827]
- KL (113251248): klotho [K14756; EC 3.2.1.31]
- CALB1 (113252958): calbindin [K14757]
- PRKCB (113267584): protein kinase C beta type isoform X1 [K19662; EC 2.7.11.13]
- PRKCG (113247385): protein kinase C gamma type [K19663; EC 2.7.11.13]
- DNM2 (113243001): dynamin-2 isoform X1 [K23484; EC 3.6.5.5]
